Biotin metabolism - Streptomyces sediminicola SCSIO 75703
KEGG pathway ssel00780
Organism: Streptomyces sediminicola SCSIO 75703
The steps and any description are KEGG's general ones. This genome's genes are matched to them by orthology.
Only part of this genome's gene assignments is listed here.
Class: Metabolism > Metabolism of cofactors and vitamins

Reactions
- 7,8-Diaminononanoate => Dethiobiotin. ATP + 7,8-Diaminononanoate + CO2 <=> ADP + Orthophosphate + Dethiobiotin (R03182, EC 6.3.3.3). Catalysed by dethiobiotin synthetase: bioD (VM636_26045).
- 8-Amino-7-(carboxyamino)nonanoate => Dethiobiotin. 8-Amino-7-(carboxyamino)nonanoate + ATP <=> Dethiobiotin + ADP + Orthophosphate (R12934, EC 6.3.3.3). Catalysed by dethiobiotin synthetase: bioD.
